iron reduction and absorption

Organism: Nelumbo nucifera
Source: SacredlotusCyc enzyme list, placed on PMN pathways by enzyme name (computationally predicted pathway/genome database)

Identifier: PWY-5934
Synonyms: Fe(III)-reduction; Fe(II) transport; Fe(III)-chelation and Fe(II) transport; strategy I iron uptake
Pathway class: Iron Metabolism
Evidence in the reference record: experimental
References: PMID 10067892, 11389759, 12084823

Summary (from the reference record of this pathway):
Iron deficiency effects all aspects of plant development especially photosynthesis, respiration, and growth processes. Though abundant in soil iron is frequently in an insoluble form and consequently plants have evolved several tightly regulated strategies to absorb this vital micronutrient. Chelation of Fe3+ by secreted molecules from the plant roots is one such strategy [PMID 17449639]. Under low Fe conditions an iron chelate reductase is induced wich reduce the Fe3+ to Fe2+. This is then taken into the plant by Fe-regulated transporters in the roots, this mechanism is wide spread in non graminaceous plants.

Reactions in order:
1. 2 siderophore-bound Fe(III) + NADH => 2 siderophore-bound Fe(II) + NAD+ + H+ (EC 1.16.1.7; FERRIC-CHELATE-REDUCTASE-RXN)
   enzyme: ferric-chelate reductase (NADH), encoded by LOC104603300, LOC104596257, LOC104611528, LOC104606707, LOC104591492
2. a siderophore-bound Fe(II) + H+ => a siderophore + Fe2+ (RXN-14960; spontaneous)
3. 2 Fe2+ [out] => 2 Fe2+ [in] (TRANS-RXN-171; location: extracellular space to cytosol)
   enzyme: iron regulated transporter, encoded by LOC104594100

Genes (6): LOC104603300, LOC104596257, LOC104611528, LOC104606707, LOC104591492, LOC104594100
